Fatty acid metabolism in Nematostella vectensis

Class: Lipid metabolism. Proteins placed by automatic annotation (unreviewed entries).

Member. Genes: NEMVEDRAFT_v1g114387 (A7SDN4)
  butanoyl-CoA + H2O = butanoate + CoA + H(+) [RHEA:40111]
Other members. Genes: NEMVEDRAFT_v1g103791 (A7S3V1), NEMVEDRAFT_v1g229327 (A7S3V2)
